Phospholipid metabolism in Cafeteria roenbergensis

Class: Lipid metabolism. Proteins placed by automatic annotation (unreviewed entries).

Other members. Genes: FNF29_00812 (A0A5A8CY74)
